One subsystem of Gut microbiome atlas model msp_1853, a genome-scale metabolic model of unclassified Elusimicrobia (metagenomic species pangenome msp_1853): 8 reactions.
The model file names no subsystems; reactions are grouped by the subsystem or pathway that their identifiers have in BiGG, VMH, KEGG or MetaCyc, so a group may be only a fragment of its pathway.

reaction | equation | compartment | EC | gene rule | PMID
Glycerol:NAD+ oxidoreductase | NADH + H+ + D-Glyceraldehyde => NAD + Glycerol | cytosol | 1.1.1.1, 1.1.1.2, 1.1.1.21, 1.1.1.72 | - | -
ATP:glycerol 3-phosphotransferase | ATP + Glycerol => ADP + Glycerol-3-phosphate | cytosol | 2.7.1.30 | - | -
acyl-CoA:sn-glycerol-3-phosphate 1-O-acyltransferase | Glycerol-3-phosphate + Acyl-CoA => CoA + 1-Acyl-sn-glycerol 3-phosphate | cytosol | 2.3.1.15 | - | -
1-acylglycerol-3-phosphate O-acyltransferase | 1-Acyl-sn-glycerol 3-phosphate + Acyl-CoA => CoA + 1,2-diacyl-sn-glycerol 3-phosphate | cytosol | 2.3.1.51 | - | -
Glycerol:NADP+ oxidoreductase | NADPH + H+ + D-Glyceraldehyde => NADP + Glycerol | cytosol | 1.1.1.1, 1.1.1.2, 1.1.1.21, 1.1.1.72 | - | -
Phosphatidylglycerol:membrane-derived-oligosaccharide-D-glucose | Phosphatidylglycerol + Diglucosyl-diacylglycerol <=> 1,2-Diacyl-sn-glycerol + Glycerophosphoglycoglycerolipid | cytosol | 2.7.8.20 | - | -
ATP:1,2-diacylglycerol 3-phosphotransferase | ATP + 1,2-Diacyl-sn-glycerol => ADP + 1,2-diacyl-sn-glycerol 3-phosphate | cytosol | 2.7.1.107 | - | -
UDP-sulfoquinovose:diacylglycerol alpha-D-sulfoquinovosyltransferase | UDP-6-sulfoquinovose + 1,2-Diacyl-sn-glycerol <=> UDP + SQDG | cytosol | 2.4.1.- | - | -

Subsystem: Glycerolipid metabolism